Amino sugar and nucleotide sugar metabolism - Clostridium sporogenes
KEGG pathway cld00520
Organism: Clostridium sporogenes (Prokaryotes > Bacteria > Clostridia > Clostridium)
Derived from the reference map by orthology, which does not show that the pathway is active here.
Class: Metabolism > Glycan biosynthesis and metabolism

UDP-MurNAc biosynthesis, Fru-6P => UDP-MurNAc (module M00995, complete in this genome):
(1) D-Fructose 6-phosphate => D-Glucosamine 6-phosphate. L-Glutamine + D-Fructose 6-phosphate <=> L-Glutamate + D-Glucosamine 6-phosphate (R00768, EC 2.6.1.16). Catalysed by glutamine---fructose-6-phosphate transaminase (isomerizing): glmS (CLSPO_c35720).
(2) D-Glucosamine 6-phosphate <=> alpha-D-Glucosamine 1-phosphate. alpha-D-Glucosamine 1-phosphate <=> D-Glucosamine 6-phosphate (R02060, EC 5.4.2.10). Catalysed by phosphoglucosamine mutase: glmM (CLSPO_c35820).
(3) alpha-D-Glucosamine 1-phosphate => N-Acetyl-alpha-D-glucosamine 1-phosphate. Acetyl-CoA + alpha-D-Glucosamine 1-phosphate <=> CoA + N-Acetyl-alpha-D-glucosamine 1-phosphate (R05332, EC 2.3.1.157). Catalysed by bifunctional UDP-N-acetylglucosamine pyrophosphorylase / glucosamine-1-phosphate N-acetyltransferase: glmU (CLSPO_c37280).
(4) N-Acetyl-alpha-D-glucosamine 1-phosphate => UDP-N-acetyl-alpha-D-glucosamine. UTP + N-Acetyl-alpha-D-glucosamine 1-phosphate <=> Diphosphate + UDP-N-acetyl-alpha-D-glucosamine (R00416, EC 2.7.7.23). Catalysed by bifunctional UDP-N-acetylglucosamine pyrophosphorylase / glucosamine-1-phosphate N-acetyltransferase: glmU.
(5) UDP-N-acetyl-alpha-D-glucosamine => UDP-N-acetyl-3-(1-carboxyvinyl)-D-glucosamine. Phosphoenolpyruvate + UDP-N-acetyl-alpha-D-glucosamine <=> UDP-N-acetyl-3-(1-carboxyvinyl)-D-glucosamine + Orthophosphate (R00660, EC 2.5.1.7). Catalysed by UDP-N-acetylglucosamine 1-carboxyvinyltransferase: murA2 (CLSPO_c01890), murA1 (CLSPO_c37490).
(6) UDP-N-acetyl-3-(1-carboxyvinyl)-D-glucosamine => UDP-N-acetylmuramate. UDP-N-acetylmuramate + NAD+ <=> UDP-N-acetyl-3-(1-carboxyvinyl)-D-glucosamine + NADH + H+ (R03191, EC 1.3.1.98). Catalysed by UDP-N-acetylmuramate dehydrogenase: murB (CLSPO_c35340). Alternatively: UDP-N-acetylmuramate + NADP+ <=> UDP-N-acetyl-3-(1-carboxyvinyl)-D-glucosamine + NADPH + H+ (R03192, EC 1.3.1.98). Catalysed by UDP-N-acetylmuramate dehydrogenase: murB.

UDP-Glc biosynthesis, Glc => UDP-Glc (module M00549, complete in this genome):
(1) alpha-D-Glucose => alpha-D-Glucose 6-phosphate. ATP + alpha-D-Glucose <=> ADP + alpha-D-Glucose 6-phosphate (R01786, EC 2.7.1.2). Catalysed by glucokinase: glcK (CLSPO_c16570).
(2) alpha-D-Glucose 6-phosphate <=> D-Glucose 1-phosphate. D-Glucose 1-phosphate <=> alpha-D-Glucose 6-phosphate (R00959, EC 5.4.2.2). Catalysed by phosphoglucomutase: pgcA1 (CLSPO_c32100), pgcA2 (CLSPO_c38130).
(3) D-Glucose 1-phosphate <=> UDP-glucose. UTP + D-Glucose 1-phosphate <=> Diphosphate + UDP-glucose (R00289, EC 2.7.7.9). Catalysed by UTP--glucose-1-phosphate uridylyltransferase: gtaB2 (CLSPO_c32080).

GDP-Man biosynthesis, Fru-6P => GDP-Man (module M01000, partly present):
(1) D-Fructose 6-phosphate <=> D-Mannose 6-phosphate. D-Mannose 6-phosphate <=> D-Fructose 6-phosphate (R00772, EC 5.3.1.8). Catalysed by mannose-6-phosphate isomerase: manA (CLSPO_c04440).
(2) D-Mannose 6-phosphate <=> D-Mannose 1-phosphate. Reaction R01818. No gene is listed for this step.
(3) D-Mannose 1-phosphate <=> GDP-mannose. GTP + D-Mannose 1-phosphate <=> Diphosphate + GDP-mannose (R00885, EC 2.7.7.13). Catalysed by mannose-1-phosphate guanylyltransferase: manC (CLSPO_c01280).

Further reactions:
- UDP-glucose <=> UDP-alpha-D-galactose (R00291, EC 5.1.3.2). Catalysed by UDP-glucose 4-epimerase: CLSPO_c10660, galE (CLSPO_c28540).
- D-Glucosamine 6-phosphate => D-Fructose 6-phosphate. D-Glucosamine 6-phosphate + H2O <=> D-Fructose 6-phosphate + Ammonia (R00765, EC 3.5.99.6). Catalysed by glucosamine-6-phosphate deaminase: nagB1 (CLSPO_c20810), nagB2 (CLSPO_c29090).
- UDP-N-acetyl-alpha-D-glucosamine <=> UDP-N-acetyl-D-mannosamine (R00420, EC 5.1.3.14). Catalysed by UDP-N-acetylglucosamine 2-epimerase (non-hydrolysing): CLSPO_c01780.
- Chitin => N-Acetyl-D-glucosamine. Chitin + H2O <=> N-Acetyl-D-glucosamine + Chitin (R01206, EC 3.2.1.14). Catalysed by chitinase: CLSPO_c07630, chiD (CLSPO_c10710), chiA1 (CLSPO_c10930), chiA2 (CLSPO_c29080).
- N-Acetyl-D-glucosamine 6-phosphate => D-Glucosamine 6-phosphate. N-Acetyl-D-glucosamine 6-phosphate + H2O <=> D-Glucosamine 6-phosphate + Acetate (R02059, EC 3.5.1.25). Catalysed by N-acetylglucosamine-6-phosphate deacetylase: nagA (CLSPO_c29100).
- N-Acetyl-D-glucosamine => N-Acetyl-D-glucosamine 6-phosphate. Protein N(pi)-phospho-L-histidine + N-Acetyl-D-glucosamine <=> Protein histidine + N-Acetyl-D-glucosamine 6-phosphate (R05199, EC 2.7.1.193). Catalysed by sugar PTS system EIIA component: ptsG1 (CLSPO_c03070), CLSPO_c03180, nagE1 (CLSPO_c29140); N-acetylglucosamine PTS system EIICBA or EIICB component: nagE2 (CLSPO_c29150).
- Chitin => Chitobiose. Chitin + H2O <=> Chitobiose + Chitin (R02334, EC 3.2.1.14). Catalysed by chitinase: CLSPO_c07630, chiD, chiA1, chiA2.
- N-Acetylmuramic acid 6-phosphate <=> N-Acetyl-D-glucosamine 6-phosphate. (R)-Lactate + N-Acetyl-D-glucosamine 6-phosphate <=> N-Acetylmuramic acid 6-phosphate + H2O (R08555, EC 4.2.1.126). Catalysed by N-acetylmuramic acid 6-phosphate etherase: murQ1 (CLSPO_c13710), murQ2 (CLSPO_c29110).
- N-Acetylmuramate => N-Acetylmuramic acid 6-phosphate. N-Acetylmuramate + Protein N(pi)-phospho-L-histidine <=> N-Acetylmuramic acid 6-phosphate + Protein histidine (R08559, EC 2.7.1.192). Catalysed by sugar PTS system EIIA component: ptsG1, CLSPO_c03180, nagE1.
- alpha-D-Glucose 6-phosphate <=> beta-D-Fructose 6-phosphate (R02740, EC 5.3.1.9). Catalysed by glucose-6-phosphate isomerase: pgi (CLSPO_c34000).
- alpha-D-Glucose 6-phosphate <=> D-Fructose 6-phosphate (R13199, EC 5.3.1.9). Catalysed by glucose-6-phosphate isomerase: pgi.
- D-Glucose 1-phosphate <=> CDP-glucose. CTP + D-Glucose 1-phosphate <=> Diphosphate + CDP-glucose (R00956, EC 2.7.7.33). Catalysed by glucose-1-phosphate cytidylyltransferase: rfbF (CLSPO_c27900).
- D-Glucose => alpha-D-Glucose 6-phosphate. Protein N(pi)-phospho-L-histidine + D-Glucose <=> Protein histidine + alpha-D-Glucose 6-phosphate (R02738, EC 2.7.1.199). Catalysed by sugar PTS system EIIA component: ptsG1, CLSPO_c03180, nagE1; maltose/glucose PTS system EIICB component: malX (CLSPO_c03160); glucose PTS system EIICBA or EIICB component: ptsG2 (CLSPO_c13470), gamP (CLSPO_c28270).

Modules complete in this genome:
- UDP-Glc biosynthesis, Glc => UDP-Glc (M00549)
- UDP-GlcNAc biosynthesis, prokaryotes, Fru-6P => UDP-GlcNAc (M00909)
- UDP-MurNAc biosynthesis, Fru-6P => UDP-MurNAc (M00995)
